Pathway: Pentose and glucuronate interconversions - Oryzomicrobium terrae
KEGG pathway otr00040
Organism: Oryzomicrobium terrae (Prokaryotes > Bacteria > Betaproteobacteria > Oryzomicrobium)
The steps and any description are KEGG's general ones. This genome's genes are matched to them by orthology.
Only part of this genome's gene assignments is listed here.
Class: Metabolism > Carbohydrate metabolism

Reactions
  UDP-glucose <=> UDP-glucuronate. UDP-glucose + H2O + 2 NAD+ <=> UDP-glucuronate + 2 NADH + 2 H+ (R00286, EC 1.1.1.22). Catalysed by UDPglucose 6-dehydrogenase: ugd (OTERR_21800).
  D-Glucose 1-phosphate => UDP-glucose. UTP + D-Glucose 1-phosphate <=> Diphosphate + UDP-glucose (R00289, EC 2.7.7.9). Catalysed by UTP--glucose-1-phosphate uridylyltransferase: epsT (OTERR_16810).
  D-Ribulose 5-phosphate <=> D-Xylulose 5-phosphate (R01529, EC 5.1.3.1). Catalysed by ribulose-phosphate 3-epimerase: rpe (OTERR_25110).
  D-Ribulose 1-phosphate <=> Glycerone phosphate + Glycolaldehyde (R12696, EC 4.1.2.17). Catalysed by L-fuculose-phosphate aldolase: fucA (OTERR_23050).
